# Phospholipase D signaling pathway - Neophocaena asiaeorientalis asiaeorientalis (Yangtze finless porpoise)
KEGG pathway nasi04072
Organism: Neophocaena asiaeorientalis asiaeorientalis (Yangtze finless porpoise) (Eukaryotes > Animals > Mammals > Artiodactyla)
Genes are placed on KEGG's reference pathway by orthology. The organism may not use every step.
Class: Environmental Information Processing > Signal transduction

Phospholipase D (PLD) is an essential enzyme responsible for the production of the lipid second messenger phosphatidic acid (PA), which is involved in fundamental cellular processes, including membrane trafficking, actin cytoskeleton remodeling, cell proliferation and cell survival. PLD activity can be stimulated by a large number of cell surface receptors and is elaborately regulated by intracellular factors, including protein kinase C isoforms, small GTPases of the ARF, Rho and Ras families and the phosphoinositide, phosphatidylinositol 4,5-bisphosphate (PIP2). The PLD-produced PA activates signaling proteins and acts as a node within the membrane to which signaling proteins translocate. Several signaling proteins, including Raf-1 and mTOR, directly bind PA to mediate translocation or activation, respectively.

[Interactions and regulation (reference wiring, genes placed by orthology)]
  EGF activates EGFR group (EGFR, PDGFRA, PDGFRB, KIT, INSR).
  EGFR group activates GRB2, SHC1 group (SHC1, SHC2, SHC3, SHC4), GAB1/GAB2, PTPN11/112409948 [PTPN11] and PIK3CD group (PIK3CD, PIK3CB, PIK3CA, PIK3R1, PIK3R3, PIK3R2).
  SHC1 group activates SOS1/SOS2.
  SOS1/SOS2 activates HRAS group (HRAS, KRAS, NRAS, MRAS, RRAS, RRAS2, 112404921 [RRAS2]).
  HRAS group activates RALGDS.
  RALGDS activates RALA/RALB.
  RALA/RALB activates PLD2/PLD1.
  PLD2/PLD1 activates Phosphatidate.
  Phosphatidate activates MTOR, SPHK1/SPHK2, RAF1 and PIP5K1C/PIP5K1A/PIP5K1B.
  RAF1 activates MAP2K1/MAP2K2 by phosphorylation.
  MAP2K1/MAP2K2 activates MAPK1/MAPK3 by phosphorylation.
  SPHK1/SPHK2 activates Sphingosine 1-phosphate.
  PIP5K1C/PIP5K1A/PIP5K1B activates 1-Phosphatidyl-D-myo-inositol 4,5-bisphosphate.
  1-Phosphatidyl-D-myo-inositol 4,5-bisphosphate activates PLD2/PLD1.
  GRB2 activates SOS1/SOS2.
  PTPN11/112409948 [PTPN11] activates SOS1/SOS2.
  GAB1/GAB2 activates SOS1/SOS2.
  PIK3CD group activates Phosphatidylinositol-3,4,5-trisphosphate.
  Phosphatidylinositol-3,4,5-trisphosphate activates AKT3/AKT1/AKT2, ARF1/ARF6/112410490 [ARF1_2] and RHOA.
  AKT3/AKT1/AKT2 inhibits TSC1/TSC2 by phosphorylation.
  TSC1/TSC2 inhibits RHEB.
  RHEB activates MTOR.
  RHOA activates PLD2/PLD1.
  ARF1/ARF6/112410490 [ARF1_2] activates PLD2/PLD1.
  PDGFA group (PDGFA, PDGFB, PDGFC, PDGFD) activates EGFR group.
  KITLG activates EGFR group.
  INS activates EGFR group.
  PLCG1/PLCG2 activates D-myo-Inositol 1,4,5-trisphosphate and Diacylglycerol.
  Diacylglycerol activates PRKCA.
  PRKCA activates PLD2/PLD1.
  F2 activates AGTR1 group (AGTR1, F2R, GRM1, GRM2, GRM3, GRM4, GRM5, GRM6, GRM7, GRM8, AVPR1A, AVPR1B, AVPR2, LPAR1, LPAR2, LPAR3, LPAR4, LPAR5, LPAR6, PTGFR, CXCR1, 112411917 [CXCR2]).
  AGTR1 group indirectly activates PLCB3 group (PLCB3, PLCB1, PLCB4, PLCB2).
  AGTR1 group activates GNA12, GNA13 and 112402955 [GNAS]/112402987 [GNAS].
  GNA12 activates PTK2B.
  PTK2B activates RHOA.
  PLCB3 group activates Diacylglycerol.
  112402955 [GNAS]/112402987 [GNAS] activates ADCY1 group (ADCY1, ADCY2, ADCY3, ADCY4, ADCY5, ADCY6, ADCY7, ADCY8, ADCY9).
  ADCY1 group activates 3',5'-Cyclic AMP.
  3',5'-Cyclic AMP activates RAPGEF3/RAPGEF4.
  RAPGEF3/RAPGEF4 activates RRAS/RRAS2/112404921 [RRAS2].
  RRAS/RRAS2/112404921 [RRAS2] activates PLD2/PLD1.
  GNA13 activates PIK3CG/PIK3R5/PIK3R6.
  PIK3CG/PIK3R5/PIK3R6 activates Phosphatidylinositol-3,4,5-trisphosphate.
  Phosphatidylinositol-3,4,5-trisphosphate activates CYTH1 group (CYTH1, CYTH4, CYTH3, CYTH2).
  CYTH1 group activates ARF1/112410490 [ARF1_2].
  ARF1/112410490 [ARF1_2] activates PLD2/PLD1.
  AGT activates AGTR1 group.
  FCER1A/MS4A2/FCER1G activates FYN and SYK.
  FYN activates GAB2 by phosphorylation.
  GAB2 activates PIK3CD group.
  SYK activates GAB2 by phosphorylation.
  112398466 [AVP] activates AGTR1 group.
  Prostaglandin F2alpha activates AGTR1 group.
  1-Acyl-sn-glycerol 3-phosphate activates AGTR1 group.
  L-Glutamate activates AGTR1 group.
  CXCL8 activates AGTR1 group.

[Genes]
  EGF (112397683): pro-epidermal growth factor isoform X1 [K04357]
  PDGFA (112412068): platelet-derived growth factor subunit A isoform X1 [K04359]
  PDGFB (112410849): platelet-derived growth factor subunit B [K17386]
  PDGFC (112400383): platelet-derived growth factor C isoform X1 [K05450]
  PDGFD (112415757): platelet-derived growth factor D isoform X1 [K05450]
  KITLG (112410676): kit ligand isoform X1 [K05461]
  INS (112402369): insulin [K04526]
  EGFR (112412693): epidermal growth factor receptor isoform X1 [K04361; EC 2.7.10.1]
  PDGFRA (112400744): platelet-derived growth factor receptor alpha [K04363; EC 2.7.10.1]
  PDGFRB (112391109): platelet-derived growth factor receptor beta isoform X1 [K05089; EC 2.7.10.1]
  KIT (112400776): mast/stem cell growth factor receptor Kit isoform X1 [K05091; EC 2.7.10.1]
  INSR (112400209): insulin receptor isoform X1 [K04527; EC 2.7.10.1]
  GRB2 (112410317): growth factor receptor-bound protein 2 [K04364]
  GAB1 (112393782): GRB2-associated-binding protein 1 isoform X1 [K09593]
  GAB2 (112402513): GRB2-associated-binding protein 2 isoform X1 [K08091]
  SHC1 (112401764): SHC-transforming protein 1 isoform X1 [K06279]
  SHC2 (112396342): SHC-transforming protein 2 [K17447]
  SHC3 (112390850): SHC-transforming protein 3 [K17448]
  SHC4 (112402165): SHC-transforming protein 4 isoform X1 [K17449]
  PTPN11 (112397307): tyrosine-protein phosphatase non-receptor type 11 isoform X1 [K07293; EC 3.1.3.48]
  112409948: tyrosine-protein phosphatase non-receptor type 11-like isoform X1 [K07293; EC 3.1.3.48]
  SOS1 (112405189): son of sevenless homolog 1 isoform X1 [K03099]
  SOS2 (112391586): son of sevenless homolog 2 isoform X1 [K03099]
  HRAS (112402519): GTPase HRas isoform X1 [K02833]
  KRAS (112391643): GTPase KRas isoform X1 [K07827]
  NRAS (112413065): GTPase NRas [K07828]
  MRAS (112403338): ras-related protein M-Ras [K07831]
  RRAS (112415390): ras-related protein R-Ras [K07829]
  112404921: LOW QUALITY PROTEIN: ras-related protein R-Ras2-like [K07830]
  RRAS2 (112407609): ras-related protein R-Ras2 [K07830]
  RALGDS (112411278): ral guanine nucleotide dissociation stimulator isoform X1 [K08732]
  RALA (112403276): ras-related protein Ral-A [K07834]
  RALB (112409213): ras-related protein Ral-B isoform X1 [K07835]
  PIK3CD (112402798): phosphatidylinositol 4,5-bisphosphate 3-kinase catalytic subunit delta isoform isoform X1 [K00922; EC 2.7.1.153]
  PIK3CB (112403325): phosphatidylinositol 4,5-bisphosphate 3-kinase catalytic subunit beta isoform [K00922; EC 2.7.1.153]
  PIK3CA (112406349): LOW QUALITY PROTEIN: phosphatidylinositol 4,5-bisphosphate 3-kinase catalytic subunit alpha isoform [K00922; EC 2.7.1.153]
  PIK3R1 (112404930): phosphatidylinositol 3-kinase regulatory subunit alpha isoform X1 [K02649]
  PIK3R3 (112400438): phosphatidylinositol 3-kinase regulatory subunit gamma [K02649]
  PIK3R2 (112414874): phosphatidylinositol 3-kinase regulatory subunit beta [K02649]
  AKT3 (112405757): RAC-gamma serine/threonine-protein kinase isoform X1 [K04456; EC 2.7.11.1]
  AKT1 (112408453): RAC-alpha serine/threonine-protein kinase [K04456; EC 2.7.11.1]
  AKT2 (112415459): RAC-beta serine/threonine-protein kinase [K04456; EC 2.7.11.1]
  TSC1 (112411342): hamartin isoform X1 [K07206]
  TSC2 (112409519): tuberin isoform X1 [K07207]
  RHEB (112405904): GTP-binding protein Rheb [K07208]
  MTOR (112402675): serine/threonine-protein kinase mTOR isoform X1 [K07203; EC 2.7.11.1]
  RHOA (112395211): transforming protein RhoA [K04513]
  112410490: ADP-ribosylation factor 2 [K07937]
  ARF1 (112412968): ADP-ribosylation factor 1 [K07937]
  ARF6 (112390927): ADP-ribosylation factor 6 [K07941]
  PLCG1 (112398380): 1-phosphatidylinositol 4,5-bisphosphate phosphodiesterase gamma-1 isoform X1 [K01116; EC 3.1.4.11]
  PLCG2 (112393390): 1-phosphatidylinositol 4,5-bisphosphate phosphodiesterase gamma-2 isoform X1 [K05859; EC 3.1.4.11]
  FCER1A (112403545): high affinity immunoglobulin epsilon receptor subunit alpha isoform X1 [K08089]
  MS4A2 (112402309): high affinity immunoglobulin epsilon receptor subunit beta [K08090]
  FCER1G (112407938): high affinity immunoglobulin epsilon receptor subunit gamma [K07983]
  FYN (112396968): tyrosine-protein kinase Fyn isoform X1 [K05703; EC 2.7.10.2]
  SYK (112390842): tyrosine-protein kinase SYK isoform X1 [K05855; EC 2.7.10.2]
  PRKCA (112410312): protein kinase C alpha type [K02677; EC 2.7.11.13]
  PLD2 (112394504): phospholipase D2 [K01115; EC 3.1.4.4]
  PLD1 (112392372): phospholipase D1 isoform X1 [K01115; EC 3.1.4.4]
  PLA2G4A (112403548): cytosolic phospholipase A2 [K16342; EC 3.1.1.4]
  112391147: cytosolic phospholipase A2 beta-like isoform X1 [K16342; EC 3.1.1.4]
  PLA2G4E (112391280): cytosolic phospholipase A2 epsilon [K16342; EC 3.1.1.4]
  PLA2G4F (112391289): cytosolic phospholipase A2 zeta isoform X1 [K16342; EC 3.1.1.4]
  PLA2G4D (112391290): cytosolic phospholipase A2 delta [K16342; EC 3.1.1.4]
  AGPAT1 (112395386): 1-acyl-sn-glycerol-3-phosphate acyltransferase alpha [K13509; EC 2.3.1.51]
  AGPAT2 (112411334): 1-acyl-sn-glycerol-3-phosphate acyltransferase beta [K13509; EC 2.3.1.51]
  AGPAT4 (112401610): 1-acyl-sn-glycerol-3-phosphate acyltransferase delta isoform X1 [K13523; EC 2.3.1.51, 2.3.1.-]
  AGPAT3 (112408551): 1-acyl-sn-glycerol-3-phosphate acyltransferase gamma [K13523; EC 2.3.1.51, 2.3.1.-]
  AGPAT5 (112415212): 1-acyl-sn-glycerol-3-phosphate acyltransferase epsilon isoform X1 [K19007; EC 2.3.1.51]
  SPHK1 (112410306): sphingosine kinase 1 [K04718; EC 2.7.1.91]
  SPHK2 (112415409): sphingosine kinase 2 isoform X1 [K04718; EC 2.7.1.91]
  RAF1 (112407243): RAF proto-oncogene serine/threonine-protein kinase isoform X1 [K04366; EC 2.7.11.1]
  MAP2K1 (112393112): dual specificity mitogen-activated protein kinase kinase 1 [K04368; EC 2.7.12.2]
  MAP2K2 (112400165): dual specificity mitogen-activated protein kinase kinase 2 [K04369; EC 2.7.12.2]
  MAPK1 (112412232): mitogen-activated protein kinase 1 [K04371; EC 2.7.11.24]
  MAPK3 (112399342): mitogen-activated protein kinase 3 [K04371; EC 2.7.11.24]
  PIP5K1C (112396291): phosphatidylinositol 4-phosphate 5-kinase type-1 gamma isoform X1 [K00889; EC 2.7.1.68]
  PIP5K1A (112411617): phosphatidylinositol 4-phosphate 5-kinase type-1 alpha isoform X1 [K00889; EC 2.7.1.68]
  PIP5K1B (112392537): phosphatidylinositol 4-phosphate 5-kinase type-1 beta [K00889; EC 2.7.1.68]
  DGKZ (112402362): diacylglycerol kinase zeta isoform X1 [K00901; EC 2.7.1.107]
  DGKI (112397454): diacylglycerol kinase iota [K00901; EC 2.7.1.107]
  DGKD (112404677): diacylglycerol kinase delta isoform X1 [K00901; EC 2.7.1.107]
  DGKK (112399159): diacylglycerol kinase kappa [K00901; EC 2.7.1.107]
  DGKQ (112399691): diacylglycerol kinase theta [K00901; EC 2.7.1.107]
  DGKH (112406656): diacylglycerol kinase eta isoform X1 [K00901; EC 2.7.1.107]
  DGKA (112394070): diacylglycerol kinase alpha isoform X1 [K00901; EC 2.7.1.107]
  DGKB (112414539): diacylglycerol kinase beta isoform X1 [K00901; EC 2.7.1.107]
  DGKE (112408057): diacylglycerol kinase epsilon isoform X1 [K00901; EC 2.7.1.107]
  DGKG (112415031): diacylglycerol kinase gamma isoform X1 [K00901; EC 2.7.1.107]
  PLPP2 (112396380): LOW QUALITY PROTEIN: phospholipid phosphatase 2 [K01080; EC 3.1.3.4, 3.1.3.113, 3.1.3.114, 3.1.3.115]
  PLPP1 (112413393): phospholipid phosphatase 1 isoform X1 [K01080; EC 3.1.3.4, 3.1.3.113, 3.1.3.114, 3.1.3.115]
  PLPP3 (112407066): phospholipid phosphatase 3 [K01080; EC 3.1.3.4, 3.1.3.113, 3.1.3.114, 3.1.3.115]
  F2 (112402070): prothrombin isoform X1 [K01313; EC 3.4.21.5]
  AGT (112413621): angiotensinogen [K09821]
  112398466: vasopressin-neurophysin 2-copeptin-like [K05242]
  CXCL8 (112405659): interleukin-8 [K10030]
  AGTR1 (112415934): type-1 angiotensin II receptor [K04166]
  F2R (112391428): proteinase-activated receptor 1 [K03914]
  GRM1 (112401627): metabotropic glutamate receptor 1 isoform X1 [K04603]
  GRM2 (112400596): metabotropic glutamate receptor 2 [K04605]
  GRM3 (112395334): metabotropic glutamate receptor 3 isoform X1 [K04606]
  GRM4 (112413929): metabotropic glutamate receptor 4 isoform X1 [K04607]
  GRM5 (112410930): LOW QUALITY PROTEIN: metabotropic glutamate receptor 5 [K04604]
  GRM6 (112412808): metabotropic glutamate receptor 6 [K04608]
  GRM7 (112396786): metabotropic glutamate receptor 7 [K04609]
  GRM8 (112408197): metabotropic glutamate receptor 8 [K04610]
  AVPR1A (112394228): vasopressin V1a receptor [K04226]
  AVPR1B (112403448): vasopressin V1b receptor [K04227]
  AVPR2 (112406822): vasopressin V2 receptor isoform X1 [K04228]
  LPAR1 (112407853): lysophosphatidic acid receptor 1 [K04289]
  LPAR2 (112414774): lysophosphatidic acid receptor 2 [K04291]
  LPAR3 (112415092): lysophosphatidic acid receptor 3 [K04294]
  LPAR4 (112408422): lysophosphatidic acid receptor 4 [K04275]
  LPAR5 (112391757): lysophosphatidic acid receptor 5 [K08390]
  LPAR6 (112406558): lysophosphatidic acid receptor 6 [K04273]
  PTGFR (112392803): prostaglandin F2-alpha receptor [K04262]
  CXCR1 (112411919): C-X-C chemokine receptor type 1 [K04175]
  112411917: C-X-C chemokine receptor type 2 isoform X1 [K05050]
  PLCB3 (112402291): 1-phosphatidylinositol 4,5-bisphosphate phosphodiesterase beta-3 [K05858; EC 3.1.4.11]
  PLCB1 (112412530): 1-phosphatidylinositol 4,5-bisphosphate phosphodiesterase beta-1 [K05858; EC 3.1.4.11]
  PLCB4 (112412538): 1-phosphatidylinositol 4,5-bisphosphate phosphodiesterase beta-4 [K05858; EC 3.1.4.11]
  PLCB2 (112391181): 1-phosphatidylinositol 4,5-bisphosphate phosphodiesterase beta-2 isoform X1 [K05858; EC 3.1.4.11]
  GNA12 (112412027): guanine nucleotide-binding protein subunit alpha-12 [K04346]
  PTK2B (112414976): protein-tyrosine kinase 2-beta isoform X1 [K05871; EC 2.7.10.2]
  GNA13 (112410234): guanine nucleotide-binding protein subunit alpha-13 [K04639]
  PIK3CG (112410487): phosphatidylinositol 4,5-bisphosphate 3-kinase catalytic subunit gamma isoform isoform X1 [K21289; EC 2.7.1.153]
  PIK3R5 (112401896): LOW QUALITY PROTEIN: phosphoinositide 3-kinase regulatory subunit 5 [K21290]
  PIK3R6 (112401930): phosphoinositide 3-kinase regulatory subunit 6 [K21290]
  CYTH1 (112410537): cytohesin-1 isoform X1 [K18441]
  CYTH4 (112410847): cytohesin-4 isoform X1 [K18441]
  CYTH3 (112399897): cytohesin-3 [K18441]
  CYTH2 (112415321): cytohesin-2 [K18441]
  112402955: guanine nucleotide-binding protein G(s) subunit alpha isoforms XLas-like [K04632]
  112402987: neuroendocrine secretory protein 55-like [K04632]
  ADCY1 (112400149): adenylate cyclase type 1 [K08041; EC 4.6.1.1]
  ADCY2 (112404518): adenylate cyclase type 2 [K08042; EC 4.6.1.1]
  ADCY3 (112412774): adenylate cyclase type 3 isoform X1 [K08043; EC 4.6.1.1]
  ADCY4 (112405010): adenylate cyclase type 4 isoform X1 [K08044; EC 4.6.1.1]
  ADCY5 (112407274): LOW QUALITY PROTEIN: adenylate cyclase type 5 [K08045; EC 4.6.1.1]
  ADCY6 (112394265): adenylate cyclase type 6 [K08046; EC 4.6.1.1]
  ADCY7 (112401228): adenylate cyclase type 7 isoform X1 [K08047; EC 4.6.1.1]
  ADCY8 (112397114): adenylate cyclase type 8 [K08048; EC 4.6.1.1]
  ADCY9 (112409457): adenylate cyclase type 9 [K08049; EC 4.6.1.1]
  RAPGEF3 (112394063): rap guanine nucleotide exchange factor 3 [K08014]
  RAPGEF4 (112391501): rap guanine nucleotide exchange factor 4 [K04351]
  DNM3 (112396205): dynamin-3 isoform X1 [K01528; EC 3.6.5.5]
  DNM1 (112411527): dynamin-1 isoform X1 [K01528; EC 3.6.5.5]
  DNM2 (112400139): dynamin-2 isoform X1 [K23484; EC 3.6.5.5]

[Compounds on the reference map, across all species]
L-Glutamate; Calcium cation; Diacylglycerol; Phosphatidate; 3',5'-Cyclic AMP; Prostaglandin F2alpha; 1-Acyl-sn-glycerol 3-phosphate; D-myo-Inositol 1,4,5-trisphosphate; 1-Phosphatidyl-D-myo-inositol 4,5-bisphosphate; Phosphatidylinositol-3,4,5-trisphosphate; Sphingosine 1-phosphate

[Related pathways]
  Glycerolipid metabolism; MAPK signaling pathway; Ras signaling pathway; Calcium signaling pathway; cAMP signaling pathway; Sphingolipid signaling pathway; Endocytosis; mTOR signaling pathway; PI3K-Akt signaling pathway; Fc epsilon RI signaling pathway
